Pantothenate and CoA biosynthesis in Psychromicrobium lacuslunae
Subsystem of KBase model GCF_000950575.1, a genome-scale metabolic model of Psychromicrobium lacuslunae. It holds 11 reactions and 8 genes.
The model file names no subsystems; reactions are grouped by the subsystem or pathway that their identifiers have in BiGG, VMH, KEGG or MetaCyc, so a group may be only a fragment of its pathway.

reaction | equation | compartment | EC | gene rule | PMID
CoA:apo-[acyl-carrier-protein] pantetheinephosphotransferase | CoA + apo-ACP ⇌ Adenosine 3-5-bisphosphate + ACP | cytosol | 2.7.8.-, 2.7.8.7 | UM93_RS09415 | -
ATP:pantothenate 4'-phosphotransferase | ATP + PAN ⇌ ADP + H+ + 4-phosphopantothenate | cytosol | 2.7.1.33 | UM93_RS09440 | -
(R)-4'-Phosphopantothenate:L-cysteine ligase | CTP + L-Cysteine + 4-phosphopantothenate → PPi + CMP + 2 H+ + (R)-4'-Phosphopantothenoyl-L-cysteine | cytosol | 6.3.2.5 | UM93_RS04760 | -
N-[(R)-4'-Phosphopantothenoyl]-L-cysteine carboxy-lyase | H+ + (R)-4'-Phosphopantothenoyl-L-cysteine → CO2 + Phosphopantetheine | cytosol | 4.1.1.36 | UM93_RS04760 | -
ATP:pantetheine-4'-phosphate adenylyltransferase | ATP + Phosphopantetheine ⇌ PPi + Dephospho-CoA | cytosol | 2.7.7.3 | UM93_RS06360 | -
ATP:dephospho-CoA 3'-phosphotransferase | ATP + Dephospho-CoA → ADP + CoA + H+ | cytosol | 2.7.1.24 | UM93_RS03715 | -
(R)-4'-Phosphopantothenate:L-cysteine ligase | ATP + L-Cysteine + 4-phosphopantothenate → PPi + AMP + 2 H+ + (R)-4'-Phosphopantothenoyl-L-cysteine | cytosol | 6.3.2.5, 6.3.2.51 | UM93_RS04760 | -
(R)-Pantoate:NADP+ 2-oxidoreductase | NADP + Pantoate ⇌ NADPH + H+ + 2-Dehydropantoate | cytosol | 1.1.1.169 | UM93_RS06525 | -
5,10-Methylenetetrahydrofolate:3-methyl-2-oxobutanoate hydroxymethyltransferase | H2O + 3-Methyl-2-oxobutanoate + 5-10-Methylenetetrahydrofolate ⇌ Tetrahydrofolate + 2-Dehydropantoate | cytosol | 2.1.2.11 | UM93_RS02965 | -
2,3-Dihydroxy-3-methylbutanoate:NADP+ oxidoreductase (isomerizing) | NADPH + H+ + ALCTT ⇌ NADP + 2,3-Dihydroxy-isovalerate | cytosol | 1.1.1.86 | UM93_RS06525 | -
2,3-Dihydroxy-3-methylbutanoate hydro-lyase | 2,3-Dihydroxy-isovalerate → H2O + 3-Methyl-2-oxobutanoate | cytosol | 4.2.1.9 | UM93_RS06540 | -

Genes: UM93_RS04760, UM93_RS06540, UM93_RS03715, UM93_RS06360, UM93_RS09415, UM93_RS09440, UM93_RS06525, UM93_RS02965